Pyridoxal 5'-phosphate biosynthesis

Organism: Vigna radiata
Source: Plant Reactome R-VRA-1119594; GO: pyridoxal 5'-phosphate biosynthetic process (GO:0042823)

Inferred computationally, by protein orthology, from the curated rice pathway; names of forms and residue numbers follow that pathway's proteins.

Part of: Cofactor biosyntheses

Steps (the source gives no order):

Step 1. 1-deoxy-D-xylulose-5-phosphate synthase
Inputs: D-glyceraldehyde-3-phosphate + PYR
Outputs: 1-deoxy-D-xylulose 5-phosphate + CO2
Location: cytosol
Enzyme or catalyst: 1-deoxy-D-xylulose-5-phosphate synthase, 1-deoxy-D-xylulose-5-phosphate synthase activity (EC 2.2.1.7)
Where:
  D-glyceraldehyde-3-phosphate = glyceraldehyde 3-phosphate
  PYR = pyruvate
  1-deoxy-D-xylulose-5-phosphate synthase = any of Homologues of transketolase (LOC_OS05G33840.1), LOC106762427
  Homologues of transketolase (LOC_OS05G33840.1) = any of LOC106768513, LOC106775981
Leads on, in another pathway, to: 2-C-methyl-D-erythritol-4-phosphate+NADP+->1-deoxy-D-xylulose 5-phosphate+NADPH (in Methylerythritol phosphate pathway)

Step 2. pyridoxal 5'-phosphate synthase
Inputs: PDXP + O2
Outputs: H2O2 + PXLP
Location: cytosol
Enzyme or catalyst: pyridoxal 5'-phosphate synthase, pyridoxamine phosphate oxidase activity (EC 1.4.3.5)
Where:
  PDXP = pyridoxine 5'-phosphate
  PXLP = pyridoxal 5'-phosphate(2-)
  pyridoxal 5'-phosphate synthase = any of LOC106752585, LOC106762423

Members (5): LOC106752585, LOC106762423, LOC106762427, LOC106768513, LOC106775981